Organism: Sapientia aquatica. Proteins placed by automatic annotation (unreviewed entries).

Member: apolipoprotein N-acyltransferase (EC 2.3.1.269). Genes: lnt (E2I14_17735, A0A4R5VPY3)
  N-terminal S-1,2-diacyl-sn-glyceryl-L-cysteinyl-[lipoprotein] + a glycerophospholipid = N-acyl-S-1,2-diacyl-sn-glyceryl-L-cysteinyl-[lipoprotein] + a 2-acyl-sn-glycero-3-phospholipid + H(+) [RHEA:48228]

Pathway: lipoprotein biosynthesis (N-acyl transfer) (protein modification) in Sapientia aquatica.
